Organism: Buttiauxella agrestis ATCC 33320. Proteins placed by automatic annotation (unreviewed entries).

Member: L-fucose mutarotase (EC 5.1.3.29); D-ribose pyranase (EC 5.4.99.62). Genes: fucU (GBAG_0551, A0A085GJN8)
  alpha-L-fucose = beta-L-fucose [RHEA:25580]
  beta-D-ribopyranose = beta-D-ribofuranose [RHEA:25432]

Pathway: L-fucose metabolism (carbohydrate metabolism) in Buttiauxella agrestis ATCC 33320.
